DTMP biosynthesis via salvage pathway in Gemmobacter lutimaris

Class: Pyrimidine metabolism. Proteins placed by automatic annotation (unreviewed entries).

Sub-pathway: dTMP from thymine
Step 1 of 2: thymidine phosphorylase (EC 2.4.2.4); pyrimidine-nucleoside phosphorylase (EC 2.4.2.2). Genes: deoA (D2N39_11145, A0A398BN04)
  thymidine + phosphate = 2-deoxy-alpha-D-ribose 1-phosphate + thymine [RHEA:16037]
